Urea degradation in Rugosimonospora africana

Class: Nitrogen metabolism. Proteins placed by automatic annotation (unreviewed entries).

Sub-pathway: CO(2) and NH(3) from urea (urease route)
Step 1 of 1: urease (EC 3.5.1.5). Genes: ureB (Raf01_31790, A0A8J3QSA8), ureC (Raf01_31800, A0A8J3QST9), ureA (Raf01_31780, A0A8J3QUD1)
  urea + 2 H2O + H(+) = hydrogencarbonate + 2 NH4(+) [RHEA:20557]
